# Propanoate metabolism - Salmonella bongori NCTC 12419
KEGG pathway sbg00640
Organism: Salmonella bongori NCTC 12419 (Prokaryotes > Bacteria > Enterobacteria > Salmonella)
Genes are placed on KEGG's reference pathway by orthology. The organism may not use every step.
Class: Metabolism > Carbohydrate metabolism

Reactions:
Propenoyl-CoA <=> 3-Hydroxypropionyl-CoA. 3-Hydroxypropionyl-CoA <=> Propenoyl-CoA + H2O (R03045, EC 4.2.1.17). Catalysed by 3-hydroxyacyl-CoA dehydrogenase / enoyl-CoA hydratase / 3-hydroxybutyryl-CoA epimerase: SBG_2167; 3-hydroxyacyl-CoA dehydrogenase / enoyl-CoA hydratase / 3-hydroxybutyryl-CoA epimerase / enoyl-CoA isomerase: fadB (SBG_3514).
(R)-Methylmalonyl-CoA <=> Succinyl-CoA (R00833, EC 5.4.99.2). Catalysed by methylmalonyl-CoA mutase: scpA (SBG_2658).
Oxaloacetate + Propanoyl-CoA <=> 2-Methylcitrate. 2-Methylcitrate + CoA <=> Propanoyl-CoA + Oxaloacetate + H2O (R00931, EC 2.3.3.5). Catalysed by 2-methylcitrate synthase: prpC (SBG_0321).
2-Methylcitrate => (Z)-But-2-ene-1,2,3-tricarboxylate. 2-Methylcitrate <=> (Z)-But-2-ene-1,2,3-tricarboxylate + H2O (R04424, EC 4.2.1.79). Catalysed by 2-methylcitrate dehydratase: prpD (SBG_0322).
(Z)-But-2-ene-1,2,3-tricarboxylate <=> (2S,3R)-3-Hydroxybutane-1,2,3-tricarboxylate. (2S,3R)-3-Hydroxybutane-1,2,3-tricarboxylate <=> (Z)-But-2-ene-1,2,3-tricarboxylate + H2O (R04425, EC 4.2.1.99). Catalysed by aconitate hydratase 2 / 2-methylisocitrate dehydratase: acnB (SBG_0153); aconitate hydratase A / 2-methylisocitrate dehydratase: acnA (SBG_1575).
(2S,3R)-3-Hydroxybutane-1,2,3-tricarboxylate <=> Succinate. (2S,3R)-3-Hydroxybutane-1,2,3-tricarboxylate <=> Pyruvate + Succinate (R00409, EC 4.1.3.30). Catalysed by isocitrate/methylisocitrate lyase: aceA (SBG_3654); methylisocitrate lyase: prpB (SBG_0320).
Propanoyl-CoA <=> Propionyladenylate. Propionyladenylate + CoA <=> AMP + Propanoyl-CoA (R00926, EC 6.2.1.1, 6.2.1.17). Catalysed by acetyl-CoA synthetase: acs (SBG_3718); propionyl-CoA synthetase: prpE (SBG_0323).
Propionyladenylate <=> Propanoate. ATP + Propanoate <=> Diphosphate + Propionyladenylate (R01354, EC 6.2.1.1, 6.2.1.17). Catalysed by acetyl-CoA synthetase: acs; propionyl-CoA synthetase: prpE.
Propanoyl phosphate <=> Propanoyl-CoA. Propanoyl-CoA + Orthophosphate <=> Propanoyl phosphate + CoA (R00921, EC 2.3.1.8). Catalysed by phosphate acetyltransferase: pta (SBG_2124).
Propanoyl-CoA => Succinyl-CoA. Propanoyl-CoA + Succinate <=> Succinyl-CoA + Propanoate (R11773, EC 2.8.3.27). Catalysed by propionyl-CoA:succinyl-CoA transferase: scpC (SBG_2661).
2-Oxobutanoate <=> Propanoyl-CoA. 2-Oxobutanoate + CoA <=> Propanoyl-CoA + Formate (R06987, EC 2.3.1.54). Catalysed by formate C-acetyltransferase: pflB (SBG_0827), tdcE (SBG_2878).
Enzyme N6-(dihydrolipoyl)lysine => Enzyme N6-(lipoyl)lysine. Enzyme N6-(dihydrolipoyl)lysine + NAD+ <=> Enzyme N6-(lipoyl)lysine + NADH + H+ (R07618, EC 1.8.1.4). Catalysed by dihydrolipoyl dehydrogenase: lpdA (SBG_0149).
Propanoate <=> Propanoyl phosphate. ATP + Propanoate <=> ADP + Propanoyl phosphate (R01353, EC 2.7.2.1, 2.7.2.15). Catalysed by acetate kinase: ackA (SBG_2123); propionate kinase: tdcD (SBG_2879).
Propenoyl-CoA => Propanoyl-CoA. Propanoyl-CoA + NADP+ <=> Propenoyl-CoA + NADPH + H+ (R00919, EC 1.3.1.-). Catalysed by acrylyl-CoA reductase (NADPH): yhdH (SBG_2994).
beta-Alanine <=> 3-Oxopropanoate. beta-Alanine + 2-Oxoglutarate <=> 3-Oxopropanoate + L-Glutamate (R00908, EC 2.6.1.19). Catalysed by 4-aminobutyrate aminotransferase: SBG_3159; 4-aminobutyrate aminotransferase / (S)-3-amino-2-methylpropionate transaminase / 5-aminovalerate transaminase: gabT (SBG_2417).
Acetyl-CoA => Malonyl-CoA. ATP + Acetyl-CoA + HCO3- <=> ADP + Orthophosphate + Malonyl-CoA (R00742, EC 6.4.1.2). Catalysed by acetyl-CoA carboxylase, biotin carboxylase subunit: accC (SBG_2997); acetyl-CoA carboxylase carboxyl transferase subunit alpha: accA (SBG_0223); acetyl-CoA carboxylase carboxyl transferase subunit beta: accD (SBG_2148).
(S)-Methylmalonyl-CoA => Propanoyl-CoA. (S)-Methylmalonyl-CoA <=> Propanoyl-CoA + CO2 (R00923, EC 4.1.1.-). Catalysed by methylmalonyl-CoA decarboxylase: scpB (SBG_2660).
Succinate <=> Succinyl-CoA. ATP + Succinate + CoA <=> ADP + Orthophosphate + Succinyl-CoA (R00405, EC 6.2.1.5). Catalysed by succinyl-CoA synthetase alpha subunit: sucD (SBG_0633); succinyl-CoA synthetase beta subunit: sucC (SBG_0632).
Glycerone phosphate => Methylglyoxal. Glycerone phosphate <=> Methylglyoxal + Orthophosphate (R01016, EC 4.2.3.3). Catalysed by methylglyoxal synthase: mgsA (SBG_0877).
Methylglyoxal => Hydroxyacetone. Methylglyoxal + NADPH + H+ <=> Hydroxyacetone + NADP+ (R02528, EC 1.1.1.-). Catalysed by NADP-dependent alcohol dehydrogenase: SBG_2761.
Hydroxyacetone => Propane-1,2-diol. Propane-1,2-diol + NAD+ <=> Hydroxyacetone + NADH + H+ (R10717, EC 1.1.1.6). Catalysed by glycerol dehydrogenase: gldA (SBG_3606).
Methylglyoxal => Hydroxyacetone. Methylglyoxal + NADH + H+ <=> Hydroxyacetone + NAD+ (R10718, EC 1.1.1.-). Catalysed by methylglyoxal reductase: SBG_1143.
(S)-Lactaldehyde <=> Methylglyoxal. (S)-Lactaldehyde + NAD+ <=> Methylglyoxal + NADH + H+ (R10715, EC 1.1.1.6). Catalysed by glycerol dehydrogenase: gldA.

Compounds on the reference map, across all species:
Acetyl-CoA; Oxaloacetate; Succinate; Thiamin diphosphate; Malonyl-CoA; Succinyl-CoA; beta-Alanine; Propanoyl-CoA; 2-Oxobutanoate; Glycerone phosphate; Propanoate; (S)-Lactate; 3-Oxopropanoate; (S)-Lactaldehyde; Propanal; Acrylic acid; Methylglyoxal; Propane-1,2-diol; (S)-Methylmalonyl-CoA; Propynoate; Lactoyl-CoA; Propenoyl-CoA; 3-Hydroxypropanoate; (R)-Methylmalonyl-CoA; Methylmalonate; 2-Methylcitrate; beta-Alanyl-CoA; Propanoyl phosphate; (Z)-But-2-ene-1,2,3-tricarboxylate; (2S,3R)-3-Hydroxybutane-1,2,3-tricarboxylate; Hydroxyacetone; 3-Hydroxypropionyl-CoA; Propane-1-ol; Propionyladenylate; 2-Hydroxybutanoic acid; 3-Oxopropionyl-CoA; (S)-Methylmalonate semialdehyde; Enzyme N6-(lipoyl)lysine; Enzyme N6-(dihydrolipoyl)lysine; 2-(alpha-Hydroxypropyl)thiamine diphosphate; Enzyme N6-(S-propyldihydrolipoyl)lysine; 2-Methyl-trans-aconitate

Modules complete in this genome:
Methylcitrate cycle (M00982)

Related pathways:
Glycolysis / Gluconeogenesis; Citrate cycle (TCA cycle); Glycine, serine and threonine metabolism; Cysteine and methionine metabolism; Valine, leucine and isoleucine degradation; beta-Alanine metabolism; Pyruvate metabolism; C5-Branched dibasic acid metabolism; Pantothenate and CoA biosynthesis
